Selenocysteinyl-tRNA(Sec) biosynthesis in Clostridium argentinense CDC 2741

Class: Aminoacyl-tRNA biosynthesis. Proteins placed by automatic annotation (unreviewed entries).

Sub-pathway: L-seryl-tRNA(Sec) from L-serine and tRNA(Sec)
Step 1 of 1: serine--tRNA ligase (EC 6.1.1.11). Genes: serS (U732_4172, A0A0C1U9Q6)
  tRNA(Sec) + L-serine + ATP = L-seryl-tRNA(Sec) + AMP + diphosphate + H(+) [RHEA:42580]
  tRNA(Ser) + L-serine + ATP = L-seryl-tRNA(Ser) + AMP + diphosphate + H(+) [RHEA:12292]

Sub-pathway: selenocysteinyl-tRNA(Sec) from L-seryl-tRNA(Sec) (bacterial route)
Step 1 of 1: L-seryl-tRNA(Sec) selenium transferase (EC 2.9.1.1). Genes: selA (U732_1219, A0A0C1UJC0)
  L-seryl-tRNA(Sec) + selenophosphate + H(+) = L-selenocysteinyl-tRNA(Sec) + phosphate [RHEA:22728]
